XMP biosynthesis via salvage pathway in Paraprevotella xylaniphila YIT 11841

Class: Purine metabolism. Proteins placed by automatic annotation (unreviewed entries).

Sub-pathway: XMP from xanthine
Step 1 of 1: xanthine phosphoribosyltransferase (EC 2.4.2.22). Genes: xpt (HMPREF9442_01127, F3QSG8)
  XMP + diphosphate = xanthine + 5-phospho-alpha-D-ribose 1-diphosphate [RHEA:10800]
